Oxidative phosphorylation in Roseivivax halodurans JCM 10272

Class: Energy metabolism. Proteins placed by automatic annotation (unreviewed entries).

Member: cytochrome-c oxidase (EC 7.1.1.9). Genes: OCH239_03265 (X7EEH6), OCH239_11595 (X7EKY0), OCH239_01880 (X7EN58)
  4 Fe(II)-[cytochrome c] + O2 + 8 H(+)(in) = 4 Fe(III)-[cytochrome c] + 2 H2O + 4 H(+)(out) [RHEA:11436]
Other members. Genes: OCH239_11580 (X7EKZ8)
